Pathway: Fatty acid biosynthesis - Jatrophihabitans cynanchi
KEGG pathway jcy00061
Organism: Jatrophihabitans cynanchi (Prokaryotes > Bacteria > Actinomycetota > Jatrophihabitans)
Projected from a reference pathway through KEGG orthologs, so not all of it need apply to this organism.
Class: Metabolism > Lipid metabolism

[Fatty acid biosynthesis, initiation (module M00082, partly present)]
1. Acetyl-CoA <=> Malonyl-CoA. ATP + Acetyl-CoA + HCO3- <=> ADP + Orthophosphate + Malonyl-CoA (R00742, EC 6.4.1.2). Catalysed by acetyl-CoA/propionyl-CoA/long-chain acyl-CoA carboxylase, biotin carboxylase, biotin carboxyl carrier protein: M6B22_07970; acetyl-CoA/propionyl-CoA carboxylase carboxyl transferase subunit: M6B22_18635.
2. Malonyl-CoA => Malonyl-[acyl-carrier protein]. Reaction R01626. No gene is listed for this step.
3. From the substrate of step 1: Acetyl-CoA => Acetyl-[acyl-carrier protein]. Reaction R01624. No gene is listed for this step.
4. Acetyl-[acyl-carrier protein] + Malonyl-[acyl-carrier protein] => Acetoacetyl-[acp]. Acetyl-[acyl-carrier protein] + Malonyl-[acyl-carrier protein] <=> Acetoacetyl-[acp] + CO2 + Acyl-carrier protein (R04355, EC 2.3.1.179). Catalysed by 3-oxoacyl-[acyl-carrier-protein] synthase II: M6B22_18640.
Alternative to steps 3-4: Acetyl-CoA + Malonyl-[acyl-carrier protein] => Acetoacetyl-[acp]. Acetyl-CoA + Malonyl-[acyl-carrier protein] <=> Acetoacetyl-[acp] + CoA + CO2 (R10707, EC 2.3.1.180). Catalysed by 3-oxoacyl-[acyl-carrier-protein] synthase III: M6B22_18650.

[Further reactions]
Acetoacetyl-[acp] <=> (3R)-3-Hydroxybutanoyl-[acyl-carrier protein]. (3R)-3-Hydroxybutanoyl-[acyl-carrier protein] + NADP+ <=> Acetoacetyl-[acp] + NADPH + H+ (R04533, EC 1.1.1.100). Catalysed by 3-oxoacyl-[acyl-carrier protein] reductase: M6B22_05885, M6B22_10825, M6B22_11765, M6B22_17390, M6B22_17525, M6B22_20350.
Butyryl-[acp] + Malonyl-[acyl-carrier protein] => 3-Oxohexanoyl-[acp]. Butyryl-[acp] + Malonyl-[acyl-carrier protein] <=> 3-Oxohexanoyl-[acp] + CO2 + Acyl-carrier protein (R04952, EC 2.3.1.179). Catalysed by 3-oxoacyl-[acyl-carrier-protein] synthase II: M6B22_18640.
3-Oxohexanoyl-[acp] <=> (3R)-3-Hydroxyhexanoyl-[acyl-carrier protein]. (3R)-3-Hydroxyhexanoyl-[acyl-carrier protein] + NADP+ <=> 3-Oxohexanoyl-[acp] + NADPH + H+ (R04953, EC 1.1.1.100). Catalysed by 3-oxoacyl-[acyl-carrier protein] reductase: M6B22_05885, M6B22_10825, M6B22_11765, M6B22_17390, M6B22_17525, M6B22_20350.
Hexanoyl-[acp] + Malonyl-[acyl-carrier protein] => 3-Oxooctanoyl-[acp]. Hexanoyl-[acp] + Malonyl-[acyl-carrier protein] <=> 3-Oxooctanoyl-[acp] + CO2 + Acyl-carrier protein (R04957, EC 2.3.1.179). Catalysed by 3-oxoacyl-[acyl-carrier-protein] synthase II: M6B22_18640.
3-Oxooctanoyl-[acp] <=> (3R)-3-Hydroxyoctanoyl-[acyl-carrier protein]. (3R)-3-Hydroxyoctanoyl-[acyl-carrier protein] + NADP+ <=> 3-Oxooctanoyl-[acp] + NADPH + H+ (R04536, EC 1.1.1.100). Catalysed by 3-oxoacyl-[acyl-carrier protein] reductase: M6B22_05885, M6B22_10825, M6B22_11765, M6B22_17390, M6B22_17525, M6B22_20350.
Octanoyl-[acp] + Malonyl-[acyl-carrier protein] => 3-Oxodecanoyl-[acp]. Octanoyl-[acp] + Malonyl-[acyl-carrier protein] <=> 3-Oxodecanoyl-[acp] + CO2 + Acyl-carrier protein (R04960, EC 2.3.1.179). Catalysed by 3-oxoacyl-[acyl-carrier-protein] synthase II: M6B22_18640.
3-Oxodecanoyl-[acp] <=> (3R)-3-Hydroxydecanoyl-[acyl-carrier protein]. (3R)-3-Hydroxydecanoyl-[acyl-carrier protein] + NADP+ <=> 3-Oxodecanoyl-[acp] + NADPH (R04534, EC 1.1.1.100). Catalysed by 3-oxoacyl-[acyl-carrier protein] reductase: M6B22_05885, M6B22_10825, M6B22_11765, M6B22_17390, M6B22_17525, M6B22_20350.
Decanoyl-[acp] + Malonyl-[acyl-carrier protein] => 3-Oxododecanoyl-[acp]. Decanoyl-[acp] + Malonyl-[acyl-carrier protein] <=> 3-Oxododecanoyl-[acp] + CO2 + Acyl-carrier protein (R04963, EC 2.3.1.179). Catalysed by 3-oxoacyl-[acyl-carrier-protein] synthase II: M6B22_18640.
3-Oxododecanoyl-[acp] <=> (3R)-3-Hydroxydodecanoyl-[acyl-carrier protein]. (3R)-3-Hydroxydodecanoyl-[acyl-carrier protein] + NADP+ <=> 3-Oxododecanoyl-[acp] + NADPH + H+ (R04964, EC 1.1.1.100). Catalysed by 3-oxoacyl-[acyl-carrier protein] reductase: M6B22_05885, M6B22_10825, M6B22_11765, M6B22_17390, M6B22_17525, M6B22_20350.
Dodecanoyl-[acyl-carrier protein] + Malonyl-[acyl-carrier protein] => 3-Oxotetradecanoyl-[acp]. Dodecanoyl-[acyl-carrier protein] + Malonyl-[acyl-carrier protein] <=> 3-Oxotetradecanoyl-[acp] + CO2 + Acyl-carrier protein (R04726, EC 2.3.1.179). Catalysed by 3-oxoacyl-[acyl-carrier-protein] synthase II: M6B22_18640.
3-Oxotetradecanoyl-[acp] <=> (3R)-3-Hydroxytetradecanoyl-[acyl-carrier protein]. (3R)-3-Hydroxytetradecanoyl-[acyl-carrier protein] + NADP+ <=> 3-Oxotetradecanoyl-[acp] + NADPH + H+ (R04566, EC 1.1.1.100). Catalysed by 3-oxoacyl-[acyl-carrier protein] reductase: M6B22_05885, M6B22_10825, M6B22_11765, M6B22_17390, M6B22_17525, M6B22_20350.
Tetradecanoyl-[acp] + Malonyl-[acyl-carrier protein] => 3-Oxohexadecanoyl-[acp]. Tetradecanoyl-[acp] + Malonyl-[acyl-carrier protein] <=> 3-Oxohexadecanoyl-[acp] + CO2 + Acyl-carrier protein (R04968, EC 2.3.1.179). Catalysed by 3-oxoacyl-[acyl-carrier-protein] synthase II: M6B22_18640.
3-Oxohexadecanoyl-[acp] <=> (3R)-3-Hydroxypalmitoyl-[acyl-carrier protein]. (3R)-3-Hydroxypalmitoyl-[acyl-carrier protein] + NADP+ <=> 3-Oxohexadecanoyl-[acp] + NADPH + H+ (R04543, EC 1.1.1.100). Catalysed by 3-oxoacyl-[acyl-carrier protein] reductase: M6B22_05885, M6B22_10825, M6B22_11765, M6B22_17390, M6B22_17525, M6B22_20350.
Hexadecanoic acid => Palmitoyl-CoA. ATP + Hexadecanoic acid + CoA <=> AMP + Palmitoyl-CoA + Diphosphate (R01280, EC 6.2.1.3). Catalysed by long-chain-fatty-acid---CoA ligase: M6B22_04420, M6B22_13555, M6B22_15840, M6B22_21230.
Acyl-[acyl-carrier protein] + Malonyl-[acyl-carrier protein] => 3-Oxoacyl-[acyl-carrier protein]. Acyl-[acyl-carrier protein] + Malonyl-[acyl-carrier protein] <=> 3-Oxoacyl-[acyl-carrier protein] + CO2 + Acyl-carrier protein (R02768, EC 2.3.1.179). Catalysed by 3-oxoacyl-[acyl-carrier-protein] synthase II: M6B22_18640.
3-Oxoacyl-[acyl-carrier protein] <=> (3R)-3-Hydroxyacyl-[acyl-carrier protein]. (3R)-3-Hydroxyacyl-[acyl-carrier protein] + NADP+ <=> 3-Oxoacyl-[acyl-carrier protein] + NADPH + H+ (R02767, EC 1.1.1.100). Catalysed by 3-oxoacyl-[acyl-carrier protein] reductase: M6B22_05885, M6B22_10825, M6B22_11765, M6B22_17390, M6B22_17525, M6B22_20350.
Hexadecanoyl-[acp] + Malonyl-[acyl-carrier protein] => 3-Oxostearoyl-[acp]. Hexadecanoyl-[acp] + Malonyl-[acyl-carrier protein] <=> 3-Oxostearoyl-[acp] + Acyl-carrier protein + CO2 (R07762, EC 2.3.1.179). Catalysed by 3-oxoacyl-[acyl-carrier-protein] synthase II: M6B22_18640.
3-Oxostearoyl-[acp] <=> (3R)-3-Hydroxyoctadecanoyl-[acyl-carrier protein]. 3-Oxostearoyl-[acp] + NADPH + H+ <=> (3R)-3-Hydroxyoctadecanoyl-[acyl-carrier protein] + NADP+ (R07763, EC 1.1.1.100). Catalysed by 3-oxoacyl-[acyl-carrier protein] reductase: M6B22_05885, M6B22_10825, M6B22_11765, M6B22_17390, M6B22_17525, M6B22_20350.
Octadecanoyl-[acyl-carrier protein] => Oleoyl-[acyl-carrier protein]. Octadecanoyl-[acyl-carrier protein] + 2 Reduced ferredoxin + Oxygen + 2 H+ <=> Oleoyl-[acyl-carrier protein] + 2 Oxidized ferredoxin + 2 H2O (R03370, EC 1.14.19.2). Catalysed by acyl-[acyl-carrier protein] desaturase: M6B22_01970.
Hexadecanoyl-[acp] => Hexadecenoyl-[acyl-carrier protein]. Hexadecanoyl-[acp] + 2 Reduced ferredoxin + Oxygen + 2 H+ <=> Hexadecenoyl-[acyl-carrier protein] + 2 Oxidized ferredoxin + 2 H2O (R08161, EC 1.14.19.2). Catalysed by acyl-[acyl-carrier protein] desaturase: M6B22_01970.
Long-chain fatty acid => Long-chain acyl-CoA. ATP + Long-chain fatty acid + CoA <=> AMP + Diphosphate + Long-chain acyl-CoA (R00390, EC 6.2.1.3). Catalysed by long-chain-fatty-acid---CoA ligase: M6B22_04420, M6B22_13555, M6B22_15840, M6B22_21230.

[Compounds on the reference map, across all species]
Acetyl-CoA; Malonyl-CoA; Palmitoyl-CoA; Acyl-[acyl-carrier protein]; Acyl-carrier protein; Hexadecanoic acid; Malonate; Long-chain fatty acid; 3-Oxoacyl-[acyl-carrier protein]; trans-2,3-Dehydroacyl-[acyl-carrier protein]; (9Z)-Octadecenoic acid; Oleoyl-[acyl-carrier protein]; Malonyl-[acyl-carrier protein]; (3R)-3-Hydroxyacyl-[acyl-carrier protein]; Octadecanoic acid; Decanoic acid; Dodecanoic acid; Long-chain acyl-CoA; Acetyl-[acyl-carrier protein]; Octadecanoyl-[acyl-carrier protein]; cis-Dec-3-enoyl-[acp]; But-2-enoyl-[acyl-carrier protein]; (3R)-3-Hydroxybutanoyl-[acyl-carrier protein]; (3R)-3-Hydroxydecanoyl-[acyl-carrier protein]; (3R)-3-Hydroxyoctanoyl-[acyl-carrier protein]; (3R)-3-Hydroxypalmitoyl-[acyl-carrier protein]; (3R)-3-Hydroxytetradecanoyl-[acyl-carrier protein]; Dodecanoyl-[acyl-carrier protein]; Acetoacetyl-[acp]; Butyryl-[acp]; 3-Oxohexanoyl-[acp]; (3R)-3-Hydroxyhexanoyl-[acyl-carrier protein]; trans-Hex-2-enoyl-[acp]; Hexanoyl-[acp]; 3-Oxooctanoyl-[acp]; trans-Oct-2-enoyl-[acp]; Octanoyl-[acp]; 3-Oxodecanoyl-[acp]; trans-Dec-2-enoyl-[acp]; Decanoyl-[acp]; 3-Oxododecanoyl-[acp]; (3R)-3-Hydroxydodecanoyl-[acyl-carrier protein]; trans-Dodec-2-enoyl-[acp]; 3-Oxotetradecanoyl-[acp]; trans-Tetradec-2-enoyl-[acp]; Tetradecanoyl-[acp]; 3-Oxohexadecanoyl-[acp]; trans-Hexadec-2-enoyl-[acp]; Hexadecanoyl-[acp]; Octanoic acid; Tetradecanoic acid; (9Z)-Hexadecenoic acid; 3-Oxostearoyl-[acp]; (3R)-3-Hydroxyoctadecanoyl-[acyl-carrier protein]; (2E)-Octadecenoyl-[acp]; Hexadecenoyl-[acyl-carrier protein]; Long-chain acyl-[acyl-carrier protein]; n-7 Unsaturated acyl-[acyl-carrier protein]

[Modules complete in this genome]
beta-Oxidation, acyl-CoA synthesis (M00086)

[Related pathways]
Citrate cycle (TCA cycle); Fatty acid degradation; Mycolic acid biosynthesis; beta-Alanine metabolism; Glycerolipid metabolism; Glycerophospholipid metabolism; Pyruvate metabolism; Lipoic acid metabolism
